MapMan bin: RNA processing > RNA homeostasis > mRNA quality control > regulatory protein (LARP6)
Species: Solanum lycopersicum
Database: MapMan bin assignment (MapMan store resource 539)
Identifier: 16.4.1.2
Parent bin: RNA processing > RNA homeostasis > mRNA quality control

Genes assigned to this bin (6):
LOC101261175, Solyc12g096640, LOC101245912, LOC101259271, LOC101249591, LOC101263189
